131111.13 (emmamglass/Bacterial_Pathogens_GENRE_Database): Exchange and demand reactions
Organism: Schaalia turicensis
42 reactions.

Boundary reactions, extracellular, both ways: Manganese(IV) oxide; Co3+; Cl-; K+; L-Histidine; Na+; Ca2+; Dethiobiotin; Mg; FADH2; Tetrathionate; TPP; methymenaquinol 7; H+; H2O; Sulfite; Phosphate; L-Alanine; L-Arginine; L-Asparagine; L-Aspartate; L-Cysteine; L-Glutamine; L-Glutamate; Glycine; L-Isoleucine; L-Leucine; L-Lysine; L-Methionine; L-Phenylalanine; L-Proline; L-Serine; L-Threonine; L-Tryptophan; L-Tyrosine; L-Valine; D-Glucose; Co2+; Mn2+; Fe2+; Histidine.
Boundary reactions, cytosol, leaves the system: Biomass.